# Cysteine and methionine metabolism - Streptomyces spongiicola
KEGG pathway sspo00270
Organism: Streptomyces spongiicola (Prokaryotes > Bacteria > Actinomycetota > Streptomyces)
Projected from a reference pathway through KEGG orthologs, so not all of it need apply to this organism.
Class: Metabolism > Amino acid metabolism

Cysteine and methionine are sulfur-containing amino acids. Cysteine is synthesized from serine through different pathways in different organism groups. In bacteria and plants, cysteine is converted from serine (via acetylserine) by transfer of hydrogen sulfide. In animals, methionine-derived homocysteine is used as sulfur source and its condensation product with serine (cystathionine) is converted to cysteine. Cysteine is metabolized to pyruvate in multiple routes. Methionine is an essential amino acid, which animals cannot synthesize. In bacteria and plants, methionine is synthesized from aspartate. S-Adenosylmethionine (SAM), synthesized from methionine and ATP, is a methyl group donor in many important transfer reactions including DNA methylation for regulation of gene expression. SAM may also be used to regenerate methionine in the methionine salvage pathway.

Methionine degradation (module M00035, complete in this genome):
1) L-Methionine => S-Adenosyl-L-methionine. Orthophosphate + Diphosphate + S-Adenosyl-L-methionine <=> ATP + L-Methionine + H2O (R00177, EC 2.5.1.6). Catalysed by S-adenosylmethionine synthetase: DDQ41_11435.
2) S-Adenosyl-L-methionine => S-Adenosyl-L-homocysteine. S-Adenosyl-L-methionine + DNA cytosine <=> S-Adenosyl-L-homocysteine + 5-Methylcytosine in DNA (R04858, EC 2.1.1.37). Catalysed by DNA (cytosine-5)-methyltransferase 1: DDQ41_12300.
3) S-Adenosyl-L-homocysteine => L-Homocysteine. S-Adenosyl-L-homocysteine + H2O <=> Adenosine + L-Homocysteine (R00192, EC 3.13.2.1). Catalysed by adenosylhomocysteinase: DDQ41_08645.
4) L-Serine + L-Homocysteine => L-Cystathionine. L-Serine + L-Homocysteine <=> L-Cystathionine + H2O (R01290, EC 4.2.1.22). Catalysed by cystathionine beta-synthase: DDQ41_00755, DDQ41_09045.

Methionine biosynthesis, aspartate => homoserine => methionine (module M00017, partly present):
1) L-Aspartate => 4-Phospho-L-aspartate. ATP + L-Aspartate <=> ADP + 4-Phospho-L-aspartate (R00480, EC 2.7.2.4). Catalysed by aspartate kinase: DDQ41_17245.
2) 4-Phospho-L-aspartate => L-Aspartate 4-semialdehyde. L-Aspartate 4-semialdehyde + Orthophosphate + NADP+ <=> 4-Phospho-L-aspartate + NADPH + H+ (R02291, EC 1.2.1.11). Catalysed by aspartate-semialdehyde dehydrogenase: DDQ41_06850, DDQ41_17250.
3) L-Aspartate 4-semialdehyde <=> L-Homoserine. L-Homoserine + NAD+ <=> L-Aspartate 4-semialdehyde + NADH + H+ (R01773, EC 1.1.1.3). Catalysed by homoserine dehydrogenase: DDQ41_19825. Alternatively: L-Homoserine + NADP+ <=> L-Aspartate 4-semialdehyde + NADPH + H+ (R01775, EC 1.1.1.3). Catalysed by homoserine dehydrogenase: DDQ41_19825.
4) L-Homoserine <=> O-Succinyl-L-homoserine. Reaction R01777. No gene is listed for this step.
5) O-Succinyl-L-homoserine => L-Cystathionine. O-Succinyl-L-homoserine + L-Cysteine <=> L-Cystathionine + Succinate (R03260, EC 2.5.1.48). Catalysed by cystathionine gamma-synthase: DDQ41_21940.
6) From the product of step 3: L-Homoserine => O-Phospho-L-homoserine. ATP + L-Homoserine <=> ADP + O-Phospho-L-homoserine (R01771, EC 2.7.1.39). Catalysed by homoserine kinase: DDQ41_19835.
7) O-Phospho-L-homoserine => L-Cystathionine. Reaction R13363. No gene is listed for this step.
8) L-Cystathionine => L-Homocysteine. L-Cystathionine + H2O <=> L-Homocysteine + Ammonia + Pyruvate (R01286, EC 4.4.1.13). Catalysed by cysteine-S-conjugate beta-lyase: DDQ41_17060.
9) L-Homocysteine => L-Methionine. 5-Methyltetrahydrofolate + L-Homocysteine <=> Tetrahydrofolate + L-Methionine (R00946, EC 2.1.1.13). Catalysed by 5-methyltetrahydrofolate--homocysteine methyltransferase: metH (DDQ41_01785).

Further reactions:
- S-Adenosylmethioninamine => 5'-Methylthioadenosine. S-Adenosylmethioninamine + Putrescine <=> 5'-Methylthioadenosine + Spermidine (R01920, EC 2.5.1.16). Catalysed by spermidine synthase: DDQ41_17035.
- 5'-Methylthioadenosine => S-Methyl-5-thio-D-ribose 1-phosphate. 5'-Methylthioadenosine + Orthophosphate <=> Adenine + S-Methyl-5-thio-D-ribose 1-phosphate (R01402, EC 2.4.2.28). Catalysed by 5'-methylthioadenosine phosphorylase: DDQ41_12040; purine-nucleoside/S-methyl-5'-thioadenosine phosphorylase / adenosine deaminase: pgeF (DDQ41_03030).
- S-Methyl-5-thio-D-ribose 1-phosphate <=> S-Methyl-5-thio-D-ribulose 1-phosphate (R04420, EC 5.3.1.23). Catalysed by methylthioribose-1-phosphate isomerase: mtnA (DDQ41_08580).
- L-Cystathionine <=> L-Cysteine. L-Cystathionine + H2O <=> L-Cysteine + Ammonia + 2-Oxobutanoate (R01001, EC 4.4.1.1). Catalysed by cystathionine gamma-lyase: DDQ41_15605.
- O-Acetyl-L-serine + Hydrogen sulfide => L-Cysteine. O-Acetyl-L-serine + Hydrogen sulfide <=> L-Cysteine + Acetate (R00897, EC 2.5.1.47). Catalysed by cysteine synthase: DDQ41_10030, DDQ41_19555.
- L-Methionine => Methanethiol. L-Methionine + H2O <=> Methanethiol + Ammonia + 2-Oxobutanoate (R00654, EC 4.4.1.11). Catalysed by methionine-gamma-lyase: DDQ41_10630.
- L-Homocysteine => L-Methionine. S-Methyl-L-methionine + L-Homocysteine <=> 2 L-Methionine (R11063, EC 2.1.1.10). Catalysed by homocysteine S-methyltransferase: DDQ41_25785.
- O-Acetyl-L-homoserine => L-Homocysteine. O-Acetyl-L-homoserine + Thiosulfate + Thioredoxin + H+ <=> L-Homocysteine + Sulfite + Thioredoxin disulfide + Acetate (R02026). Catalysed by cystathionine gamma-synthase: DDQ41_21940.
- O-Acetyl-L-homoserine => L-Cystathionine. O-Acetyl-L-homoserine + L-Cysteine <=> L-Cystathionine + Acetate (R03217, EC 2.5.1.48). Catalysed by cystathionine gamma-synthase: DDQ41_21940.
- O-Succinyl-L-homoserine => 2-Oxobutanoate. O-Succinyl-L-homoserine + H2O <=> 2-Oxobutanoate + Succinate + Ammonia (R00999, EC 2.5.1.48). Catalysed by cystathionine gamma-synthase: DDQ41_21940.
- 2-Oxobutanoate <=> (S)-2-Aminobutanoate. (S)-2-Aminobutanoate + 2-Oxoglutarate <=> 2-Oxobutanoate + L-Glutamate (R10991, EC 2.6.1.42). Catalysed by branched-chain amino acid aminotransferase: DDQ41_01230, DDQ41_20575.
- (S)-2-Aminobutanoate => gamma-L-Glutamyl-L-2-aminobutyrate. ATP + L-Glutamate + (S)-2-Aminobutanoate <=> ADP + Orthophosphate + gamma-L-Glutamyl-L-2-aminobutyrate (R10993, EC 6.3.2.2). Catalysed by glutamate---cysteine ligase: egtA (DDQ41_29470).
- O-Succinyl-L-homoserine => L-Homocysteine. O-Succinyl-L-homoserine + Hydrogen sulfide <=> L-Homocysteine + Succinate (R01288, EC 2.5.1.48). Catalysed by cystathionine gamma-synthase: DDQ41_21940.
- L-Cysteine <=> Pyruvate. L-Cysteine + H2O <=> Hydrogen sulfide + Pyruvate + Ammonia (R00782, EC 4.4.1.1, 4.4.1.13). Catalysed by cystathionine gamma-lyase: DDQ41_15605; cysteine-S-conjugate beta-lyase: DDQ41_17060.
- 3-Sulfino-L-alanine => 3-Sulfinylpyruvate. 3-Sulfino-L-alanine + 2-Oxoglutarate <=> 3-Sulfinylpyruvate + L-Glutamate (R02619, EC 2.6.1.1). Catalysed by aspartate aminotransferase: DDQ41_08045, DDQ41_18765.
- Mercaptopyruvate => Pyruvate. Mercaptopyruvate + Thioredoxin <=> Hydrogen sulfide + Pyruvate + Thioredoxin disulfide (R03105, EC 2.8.1.2). Catalysed by thiosulfate/3-mercaptopyruvate sulfurtransferase: DDQ41_14305, DDQ41_24610.
- L-Cysteine <=> Mercaptopyruvate. L-Cysteine + 2-Oxoglutarate <=> Mercaptopyruvate + Glutamate (R00896, EC 2.6.1.1). Catalysed by aspartate aminotransferase: DDQ41_08045, DDQ41_18765.
- L-Cysteate <=> 3-Sulfopyruvate. L-Cysteate + 2-Oxoglutarate <=> 3-Sulfopyruvate + L-Glutamate (R02433, EC 2.6.1.1). Catalysed by aspartate aminotransferase: DDQ41_08045, DDQ41_18765.
- L-Cystine => Thiocysteine. L-Cystine + H2O <=> Pyruvate + Ammonia + Thiocysteine (R02408, EC 4.4.1.1, 4.4.1.13). Catalysed by cystathionine gamma-lyase: DDQ41_15605; cysteine-S-conjugate beta-lyase: DDQ41_17060.
- L-Serine => Dehydroalanine. L-Serine <=> Dehydroalanine + H2O (R00590, EC 4.3.1.17). Catalysed by L-serine dehydratase: DDQ41_20345.
- O-Phospho-L-serine <=> 3-Phosphonooxypyruvate. O-Phospho-L-serine + 2-Oxoglutarate <=> 3-Phosphonooxypyruvate + L-Glutamate (R04173, EC 2.6.1.52). Catalysed by phosphoserine aminotransferase: serC (DDQ41_13455).
- 3-Phosphonooxypyruvate <=> 3-Phospho-D-glycerate. 3-Phospho-D-glycerate + NAD+ <=> 3-Phosphonooxypyruvate + NADH + H+ (R01513, EC 1.1.1.95). Catalysed by D-3-phosphoglycerate dehydrogenase / 2-oxoglutarate reductase: DDQ41_14905, DDQ41_20540.
- O-Phospho-L-serine => L-Cysteine. O-Phospho-L-serine + Hydrogen sulfide <=> L-Cysteine + Orthophosphate (R07274, EC 2.5.1.47). Catalysed by cysteine synthase: DDQ41_10030, DDQ41_19555.
- O-Phospho-L-serine => S-Sulfo-L-cysteine. O-Phospho-L-serine + Thiosulfate <=> S-Sulfo-L-cysteine + Orthophosphate (R12092, EC 2.8.5.1). Catalysed by S-sulfo-L-cysteine synthase (3-phospho-L-serine-dependent): DDQ41_25875.
- (2R)-3-Sulfolactate <=> 3-Sulfopyruvate. (2R)-3-Sulfolactate + NAD+ <=> 3-Sulfopyruvate + NADH + H+ (R07136, EC 1.1.1.37). Catalysed by malate dehydrogenase: DDQ41_21325.

Compounds on the reference map, across all species:
S-Adenosyl-L-methionine; S-Adenosyl-L-homocysteine; Pyruvate; L-Alanine; L-Aspartate; Glutathione; Sulfate; L-Serine; L-Methionine; Sulfite; L-Cysteine; 2-Oxobutanoate; L-Homocysteine; 5'-Methylthioadenosine; 3-Phospho-D-glycerate; L-Homoserine; Hydrogen sulfide; Methanethiol; L-Aspartate 4-semialdehyde; L-Cystine; L-Cysteate; 3-Sulfino-L-alanine; D-Cysteine; Mercaptopyruvate; O-Acetyl-L-serine; O-Phospho-L-serine; O-Acetyl-L-homoserine; O-Phospho-L-homoserine; O-Succinyl-L-homoserine; S-Adenosylmethioninamine; 4-Methylthio-2-oxobutanoic acid; 1-Aminocyclopropane-1-carboxylate; L-Homocystine; Thiocysteine; Dehydroalanine; L-Cystathionine; (S)-2-Aminobutanoate; L-Methionine S-oxide; 4-Phospho-L-aspartate; 5-Methylthio-D-ribose; N-Formylmethionine; 3-Phosphonooxypyruvate; S-Inosyl-L-homocysteine; S-Ribosyl-L-homocysteine; S-Methyl-5-thio-D-ribose 1-phosphate; S-Methyl-5-thio-D-ribulose 1-phosphate; Nicotianamine; Aminoacyl-L-methionine; S-Glutathionyl-L-cysteine; 3-Sulfinylpyruvate; 3-Sulfopyruvate; 3-Mercaptolactate; S-Sulfo-L-cysteine; Ethylene; 3-(Methylthio)propanoate; Sulfur dioxide; 1-Deoxy-D-xylulose 5-phosphate; HSO3-; (S)-3-Sulfolactate; (2R)-3-Sulfolactate; 1,2-Dihydroxy-5-(methylthio)pent-1-en-3-one; 2,3-Diketo-5-methylthiopentyl-1-phosphate; 2-Hydroxy-3-keto-5-methylthiopentenyl-1-phosphate; N-Acyl-L-homoserine lactone; 5'-S-Methyl-5'-thioinosine; gamma-L-Glutamyl-L-2-aminobutyrate; Ophthalmate; S-Methyl-1-thio-D-xylulose 5-phosphate

Modules complete in this genome:
- Methionine degradation (M00035)
- Cysteine biosynthesis, homocysteine + serine => cysteine (M00338)

Related pathways:
- Glycolysis / Gluconeogenesis; Alanine, aspartate and glutamate metabolism; Glycine, serine and threonine metabolism; Valine, leucine and isoleucine biosynthesis; Taurine and hypotaurine metabolism; Glutathione metabolism; Pyruvate metabolism; Propanoate metabolism; Pantothenate and CoA biosynthesis; Terpenoid backbone biosynthesis; Sulfur metabolism
